Coenzyme A biosynthesis in Sunxiuqinia dokdonensis

Class: Cofactor biosynthesis. Proteins placed by automatic annotation (unreviewed entries).

Sub-pathway: CoA from (R)-pantothenate
Step 1 of 5: pantothenate kinase (EC 2.7.1.33). Genes: coaX (NC99_42990, A0A0L8V348), coaX (NC99_38340, A0A0L8V5B7)
  (R)-pantothenate + ATP = (R)-4'-phosphopantothenate + ADP + H(+) [RHEA:16373]
Step 3 of 5: phosphopantothenoylcysteine decarboxylase (EC 4.1.1.36); phosphopantothenate--cysteine ligase (CTP) (EC 6.3.2.5). Genes: coaBC (NC99_17440, A0A0L8VAQ9)
  N-[(R)-4-phosphopantothenoyl]-L-cysteine + H(+) = (R)-4'-phosphopantetheine + CO2 [RHEA:16793]
  (R)-4'-phosphopantothenate + L-cysteine + CTP = N-[(R)-4-phosphopantothenoyl]-L-cysteine + CMP + diphosphate + H(+) [RHEA:19397]
Step 4 of 5: pantetheine-phosphate adenylyltransferase (EC 2.7.7.3). Genes: coaD (NC99_06320, A0A0L8VDQ7)
  (R)-4'-phosphopantetheine + ATP + H(+) = 3'-dephospho-CoA + diphosphate [RHEA:19801]
Step 5 of 5: dephospho-CoA kinase (EC 2.7.1.24). Genes: coaE (NC99_20110, A0A0L8V9Q3)
  3'-dephospho-CoA + ATP = ADP + CoA + H(+) [RHEA:18245]
